Organism: Solanum lycopersicum
Source: MapMan bin assignment (PLAZA 5.0)

Genes assigned to this bin (1):
- LOC101265201 (DNA-directed RNA polymerase III subunit 1)

MapMan bin: RNA biosynthesis > DNA-dependent RNA polymerase (Pol) complexes > Pol III catalytic components > subunit 1
Identifier: 15.1.3.1
Parent bin: RNA biosynthesis > DNA-dependent RNA polymerase (Pol) complexes > Pol III catalytic components
